Pathway: Nucleotide excision repair - Thermochromatium tepidum
KEGG pathway ttp03420
Organism: Thermochromatium tepidum (Prokaryotes > Bacteria > other Gammaproteobacteria > Thermochromatium)
Genes are placed on KEGG's reference pathway by orthology. The organism may not use every step.
Class: Genetic Information Processing > Replication and repair

[Genes]
  E6P07_00590: transcription-repair coupling factor [K03723; EC 5.6.2.4]
  uvrA (E6P07_02345): excinuclease ABC subunit UvrA [K03701]
  uvrB (E6P07_06465): excinuclease ABC subunit UvrB [K03702]
  uvrC (E6P07_06355): excinuclease ABC subunit UvrC [K03703]
  uvrD (E6P07_12075): DNA helicase II [K03657; EC 5.6.2.4]
  polA (E6P07_04825): DNA polymerase I [K02335; EC 2.7.7.7]
  ligA (E6P07_00200): NAD-dependent DNA ligase LigA [K01972; EC 6.5.1.2]
